# Polyamine metabolism > polyamine degradation > FAD-dependent polyamine oxidase activities > peroxisomal polyamine oxidase (PAO2/3/4)

Organism: Durio zibethinus
Source: MapMan bin assignment (PLAZA 5.0)

Genes assigned to this bin (2):
- Duzib138G0513
- Duzib147G0025

Identifier: 8.5.2.2
Parent bin: Polyamine metabolism > polyamine degradation > FAD-dependent polyamine oxidase activities
